Lateral root development

Organism: Fragaria vesca
Source: Plant Reactome R-FVE-9030693; GO: lateral root development (GO:0048527)

Inferred computationally, by protein orthology, from the curated rice pathway; names of forms and residue numbers follow that pathway's proteins.

Part of: Root structure development
Contains the pathways:
- Lateral root initiation (followed by: Lateral root emergence)
- Lateral root emergence

Genes (sub-pathways included) (4): mrna01376.1-v1.0-hybrid, mrna12066.1-v1.0-hybrid, mrna24947.1-v1.0-hybrid, mrna29771.1-v1.0-hybrid